NAD(+) biosynthesis in Terriglobus roseus DSM 18391

Class: Cofactor biosynthesis. Proteins placed by automatic annotation (unreviewed entries).

Sub-pathway: quinolinate from iminoaspartate
Step 1 of 1: quinolinate synthase (EC 2.5.1.72). Genes: nadA (Terro_1519, I3ZF08)
  iminosuccinate + dihydroxyacetone phosphate = quinolinate + phosphate + 2 H2O + H(+) [RHEA:25888]

Sub-pathway: nicotinate D-ribonucleotide from quinolinate
Step 1 of 1: nicotinate-nucleotide diphosphorylase (carboxylating) (EC 2.4.2.19). Genes: Terro_1016 (I3ZDL9), Terro_1520 (I3ZF09)
  nicotinate beta-D-ribonucleotide + CO2 + diphosphate = quinolinate + 5-phospho-alpha-D-ribose 1-diphosphate + 2 H(+) [RHEA:12733]

Sub-pathway: deamido-NAD(+) from nicotinate D-ribonucleotide
Step 1 of 1: nicotinate-nucleotide adenylyltransferase (EC 2.7.7.18). Genes: nadD (Terro_0178, I3ZBB1)
  nicotinate beta-D-ribonucleotide + ATP + H(+) = deamido-NAD(+) + diphosphate [RHEA:22860]

Sub-pathway: NAD(+) from deamido-NAD(+) (L-Gln route)
Step 1 of 1: NAD(+) synthase (glutamine-hydrolyzing) (EC 6.3.5.1). Genes: nadE (Terro_1515, I3ZF04)
  deamido-NAD(+) + L-glutamine + ATP + H2O = L-glutamate + AMP + diphosphate + NAD(+) + H(+) [RHEA:24384]

Not placed at a step:
Other members. Genes: Terro_3833 (I3ZLC4)
